Organism: Pseudokineococcus lusitanus. Proteins placed by automatic annotation (unreviewed entries).

Sub-pathway: sulfite from sulfate
Step 1 of 3: sulfate adenylyltransferase (EC 2.7.7.4). Genes: cysN (EDC03_2281, A0A3N1HKD3)
  sulfate + ATP + H(+) = adenosine 5'-phosphosulfate + diphosphate [RHEA:18133]

Pathway: hydrogen sulfide biosynthesis (sulfur metabolism) in Pseudokineococcus lusitanus.
